# Salmonella phage FSL SP-016

Carbohydrate-active enzymes of this genome, by CAZy family (locus or protein name [GenBank protein]).
Taxonomy ID: 1173740
Lineage: Viruses; Duplodnaviria; Heunggongvirae; Uroviricota; Caudoviricetes; unclassified Caudoviricetes
Glycoside Hydrolases (GH) in 1 proteins; GlycosylTransferases (GT) in 1 proteins

GH24 (1): SP016_00235 [AGF88102.1]
GTnc (1): SP016_00200 [AGF88095.1]